# Folate transport and metabolism - Mycoplasmopsis pullorum
KEGG pathway mpul04981
Organism: Mycoplasmopsis pullorum (Prokaryotes > Bacteria > Mycoplasmatota > Mycoplasmopsis)
Derived from the reference map by orthology, which does not show that the pathway is active here.
Only part of this genome's gene assignments is listed here.
Class: Organismal Systems > Digestive system

Genes
- glyA (BLA55_01405): glycine hydroxymethyltransferase [K00600; EC 2.1.2.1]
